# Protein translocation > chloroplast > outer envelope TOC translocation system

Organism: Zoysia japonica ssp. nagirizaki
Source: MapMan bin assignment (PLAZA 5.0)

Protein translocation > chloroplast > outer envelope TOC translocation system > receptor GTPase (Toc90/120/132/159) (5):
- Zjn_sc00010.1.g02370.1.am.mk
- Zjn_sc00013.1.g09440.1.cf.mkhc
- Zjn_sc00016.1.g04190.1.sm.mkhc
- Zjn_sc00024.1.g00930.1.am.mkhc
- Zjn_sc00053.1.g01490.1.sm.mk

Protein translocation > chloroplast > outer envelope TOC translocation system > preprotein receptor (Toc64-III) (1):
Zjn_sc00013.1.g01710.1.sm.mkhc

Protein translocation > chloroplast > outer envelope TOC translocation system > regulatory factor (Toc12) (1):
Zjn_sc00008.1.g03890.1.sm.mkhc

Identifier: 23.1.2
Parent bin: Protein translocation > chloroplast
Child terms with annotated genes: Protein translocation > chloroplast > outer envelope TOC translocation system > receptor GTPase (Toc90/120/132/159) (5); Protein translocation > chloroplast > outer envelope TOC translocation system > preprotein receptor (Toc64-III) (1); Protein translocation > chloroplast > outer envelope TOC translocation system > regulatory factor (Toc12) (1)
